Organism: Paenibacillus pasadenensis. Proteins placed by automatic annotation (unreviewed entries).

Other members. Genes: B8V81_4803 (A0A2N5N7Q3)

Pathway: acetoin degradation (ketone degradation) in Paenibacillus pasadenensis.
